Organism: Paenibacillus zeisoli. Proteins placed by automatic annotation (unreviewed entries).

Sub-pathway: L-tryptophan from chorismate
Step 1 of 5: anthranilate synthase (EC 4.1.3.27). Genes: trpE (EJP77_03555, A0A433XPT9)
  chorismate + L-glutamine = anthranilate + pyruvate + L-glutamate + H(+) [RHEA:21732]
Step 2 of 5: anthranilate phosphoribosyltransferase (EC 2.4.2.18). Genes: trpD (EJP77_03550, A0A3S1D9X1), trpD (EJP77_01365, A0A433XNQ6)
  N-(5-phospho-beta-D-ribosyl)anthranilate + diphosphate = 5-phospho-alpha-D-ribose 1-diphosphate + anthranilate [RHEA:11768]
Step 3 of 5: phosphoribosylanthranilate isomerase (EC 5.3.1.24). Genes: trpF (EJP77_01385, A0A3S1BAI2), trpF (EJP77_03540, A0A433XPV7)
  N-(5-phospho-beta-D-ribosyl)anthranilate = 1-(2-carboxyphenylamino)-1-deoxy-D-ribulose 5-phosphate [RHEA:21540]
Step 4 of 5: indole-3-glycerol-phosphate synthase (EC 4.1.1.48). Genes: trpC (EJP77_03545, A0A3S1B9G0), trpC (EJP77_01370, A0A433XNP5)
  1-(2-carboxyphenylamino)-1-deoxy-D-ribulose 5-phosphate + H(+) = (1S,2R)-1-C-(indol-3-yl)glycerol 3-phosphate + CO2 + H2O [RHEA:23476]
Step 5 of 5: tryptophan synthase (EC 4.2.1.20). Genes: trpB (EJP77_01375, A0A3S1D2T9), trpA (EJP77_03530, A0A3S1DCY5), trpA (EJP77_01380, A0A433XNP6), trpB (EJP77_03535, A0A433XPS2)
  (1S,2R)-1-C-(indol-3-yl)glycerol 3-phosphate + L-serine = D-glyceraldehyde 3-phosphate + L-tryptophan + H2O [RHEA:10532]

Pathway: L-tryptophan biosynthesis (amino-acid biosynthesis) in Paenibacillus zeisoli.
